# Costertonia aggregata KCCM 42265

Carbohydrate-active enzymes of this genome, by CAZy family (locus or protein name [GenBank protein]).
Taxonomy ID: 343403
Lineage: cellular organisms; Bacteria; Pseudomonadati; FCB group; Bacteroidota/Chlorobiota group; Bacteroidota; Flavobacteriia; Flavobacteriales; Flavobacteriaceae; Costertonia
Glycoside Hydrolases (GH) in 39 proteins; GlycosylTransferases (GT) in 45 proteins; Carbohydrate Esterases (CE) in 2 proteins; Carbohydrate-Binding Modules (CBM) in 10 proteins

GH2 (2): HYG79_04565 [QLG44650.1]; HYG79_06865 [QLG45082.1]
GH3 (2): HYG79_01475 [QLG44070.1]; HYG79_15390 [QLG46674.1]
GH5 (1): HYG79_01630 [QLG44101.1]
GH13 (4): HYG79_10420 [QLG45745.1]; HYG79_14100 [QLG46432.1]; HYG79_00590 [QLG43905.1]; HYG79_09200 [QLG45515.1]
GH15 (3): HYG79_06325 [QLG44982.1]; HYG79_14785 (fragment) [QLG46559.1]; HYG79_00900 [QLG43964.1]
GH16 (2): HYG79_05050 [QLG44741.1]; HYG79_12940 [QLG46213.1]
GH17 (3): HYG79_12955 [QLG46216.1]; HYG79_12965 [QLG46217.1]; HYG79_12960 [QLG47284.1]
GH18 (1): HYG79_10800 [QLG47265.1]
GH20 (1): HYG79_13585 [QLG46336.1]
GH23 (1): HYG79_00745 [QLG43933.1]
GH23+CBM50+CBM50 (1): HYG79_07850 [QLG45263.1]
GH24 (1): HYG79_12145 [QLG46064.1]
GH26 (1): HYG79_01190 [QLG44020.1]
GH31 (1): HYG79_14180 [QLG46447.1]
GH32 (1): HYG79_10640 [QLG45786.1]
GH36 (1): HYG79_03090 [QLG44370.1]
GH43 (1): HYG79_04560 [QLG44649.1]
GH53 (1): HYG79_06850 [QLG45079.1]
GH65 (1): HYG79_10415 [QLG45744.1]
GH73+CBM50 (1): HYG79_11205 [QLG45890.1]
GH109 (1): HYG79_04740 [QLG44679.1]
GH113 (1): HYG79_10595 [QLG45778.1]
GH130 (1): HYG79_14640 [QLG46531.1]
GH149 (1): HYG79_12950 [QLG46215.1]
GH158 (1): HYG79_15575 [QLG46709.1]
GH171 (1): HYG79_12565 [QLG46146.1]
GT2 (20): HYG79_13550 [QLG46329.1]; HYG79_09660 [QLG45602.1]; HYG79_11745 [QLG45989.1]; HYG79_00780 [QLG43940.1]; HYG79_00250 [QLG43844.1]; HYG79_17670 [QLG47107.1]; HYG79_13645 [QLG46347.1]; HYG79_15510 [QLG46697.1]; HYG79_13545 [QLG46328.1]; HYG79_10110 [QLG45685.1]; HYG79_10560 [QLG45771.1]; HYG79_07735 [QLG45240.1]; HYG79_10565 [QLG45772.1]; HYG79_17190 [QLG47015.1]; HYG79_07725 [QLG45238.1]; HYG79_07290 [QLG45160.1]; HYG79_13535 [QLG46326.1]; HYG79_01085 [QLG44001.1]; HYG79_16485 [QLG46883.1]; HYG79_10620 (fragment) [QLG47264.1]
GT2+GH26 (1): HYG79_15570 [QLG46708.1]
GT4 (9): HYG79_15505 [QLG46696.1]; HYG79_15395 (BshA) [QLG46675.1]; HYG79_04160 [QLG44572.1]; HYG79_15530 [QLG46700.1]; HYG79_14655 [QLG46534.1]; HYG79_14675 [QLG46538.1]; HYG79_13530 (fragment) [QLG46325.1]; HYG79_15525 [QLG46699.1]; HYG79_15470 (fragment) [QLG47304.1]
GT5 (2): HYG79_12395 [QLG46114.1]; HYG79_09590 (fragment) [QLG45589.1]
GT9 (1): HYG79_07685 (fragment) [QLG47235.1]
GT19 (1): HYG79_10720 (LpxB) [QLG45801.1]
GT20 (1): HYG79_00905 [QLG43965.1]
GT26 (1): HYG79_04155 [QLG44571.1]
GT28 (1): HYG79_03220 (MurG) [QLG44394.1]
GT30 (1): HYG79_04445 [QLG44626.1]
GT51 (3): HYG79_09295 (PbpC) [QLG45531.1]; HYG79_02255 [QLG44218.1]; HYG79_08155 [QLG45321.1]
GT119 (2): HYG79_10745 [QLG45806.1]; HYG79_03225 [QLG44395.1]
GTnc (2): HYG79_17155 [QLG47009.1]; HYG79_17755 [QLG47124.1]
CE11 (1): HYG79_17440 [QLG47064.1]
CE14 (1): HYG79_15850 (Bshb1) [QLG46763.1]
CBM48+GH13 (1): HYG79_14175 (GlgB) [QLG46446.1]
CBM50 (1): HYG79_14250 [QLG46460.1]
CBM50+CBM50+CBM50+CBM50 (1): HYG79_13950 [QLG46404.1]
CBM67+GH78 (1): HYG79_04540 [QLG44645.1]
CBM102+CBM102+CBM4+CBM4+CBM102 (1): HYG79_12945 [QLG46214.1]
CBMnc (2): HYG79_05140 [QLG44757.1]; HYG79_13680 [QLG46353.1]